Organism: Candidatus Nitrospira nitrosa. Proteins placed by automatic annotation (unreviewed entries).

Member: fructose-bisphosphatase (EC 3.1.3.11). Genes: COMA1_10836 (A0A0S4L5M9)
  beta-D-fructose 1,6-bisphosphate + H2O = beta-D-fructose 6-phosphate + phosphate [RHEA:11064]
Member: triose-phosphate isomerase (EC 5.3.1.1). Genes: tpiA (COMA1_50162, A0A0S4LPK3)
  D-glyceraldehyde 3-phosphate = dihydroxyacetone phosphate [RHEA:18585]

Pathway: gluconeogenesis (carbohydrate biosynthesis) in Candidatus Nitrospira nitrosa.
